Ether lipid metabolism in Ornithorhynchus anatinus
Subsystem of Path2Models BMID000000141074, a genome-scale metabolic model of Ornithorhynchus anatinus. It holds 15 reactions and 36 genes.
The model assigns no subsystems; reactions are grouped by the KEGG pathway of their KEGG reaction, so a group may be only a fragment of its pathway. Arrows are two-way because the pipeline did not curate directions.

1. 1-Acyl-glycerone-3-phosphate:long-chain-alcohol O-3-phospho-2-oxopropanyltransferase, EC 2.5.1.26
   1-acylglycerone 3-phosphate + fatty alcohol <=> Long-chain acid anion + O-alkylglycerone phosphate  (intracellular)
   Genes: AGPS

2. 1-Alkyl-2-acyl-sn-glycero-3-phosphate phosphohydrolase, EC 3.1.3.4
   H2O + 2-Acyl-1-alkyl-sn-glycero-3-phosphate <=> 2 H(+) + phosphate + 1-alkyl-2-acyl-sn-glycerol  (intracellular)
   Genes: PLPP1 or PLPP1 or LOC100090109 or LPIN1 or LPIN2 or LPIN3

3. CDPethanolamine:1-alkyl-2-acylglycerol ethanolaminephosphotransferase, EC 2.7.8.1
   CDP-ethanolamine(1-) + 1-alkyl-2-acyl-sn-glycerol <=> CMP + 1-alkyl-2-acyl-sn-glycero-3-phosphoethanolamine  (intracellular)
   Genes: CEPT1 or LOC100084563

4. R07389, EC 2.7.8.2
   2-acyl-1-alkyl-sn-glycero-3-phosphocholine + CMP <=> CDP-choline(1-) + 1-alkyl-2-acyl-sn-glycerol  (intracellular)
   Genes: CHPT1 or CEPT1

5. CDP-choline:1-alkyl-2-acetylglycerol cholinephosphotransferase, EC 2.7.8.2
   H(+) + 1-alkyl-2-acetyl-sn-glycero-3-phosphocholine + CMP <=> 1-alkyl-2-acetyl-sn-glycerol + CDP-choline(1-)  (intracellular)
   Genes: CHPT1 or CEPT1

6. 1-Alkyl-2-acetyl-sn-glycero-3-phosphocholine acetohydrolase, EC 3.1.1.47
   H(+) + 1-alkyl-sn-glycero-3-phosphocholine + acetate <=> 1-alkyl-2-acetyl-sn-glycero-3-phosphocholine + H2O  (intracellular)
   Genes: PAFAH1B1 or PLA2G7 or PAFAH1B2 or PAFAH2 or LPCAT1 or LPCAT2 or LPCAT4

7. Acetyl-CoA:1-alkyl-sn-glycero-3-phosphocholine 2-O-acetyltransferase, EC 2.3.1.67
   1-alkyl-sn-glycero-3-phosphocholine + acetyl-CoA(4-) <=> CoA + 1-alkyl-2-acetyl-sn-glycero-3-phosphocholine  (intracellular)
   Genes: LPCAT1 or LPCAT2 or LPCAT4 or PAFAH1B1 or PLA2G7 or PAFAH1B2 or PAFAH2

8. Plasmanylcholine 2-acylhydrolase, EC 3.1.1.4
   1-alkyl-sn-glycero-3-phosphocholine + fatty acid anion <=> 2-acyl-1-alkyl-sn-glycero-3-phosphocholine + H2O  (intracellular)
   Genes: LOC100073869 or PLA2G3 or PLA2G5 or PLA2G12B or PLB1 or LOC100079251 or LOC100081113 or LOC100083387 or PLA2G2F or LOC100085563 or PLA2G4A or PLA2G4E or LOC100086783 or PLA2G4E or PLA2G4D or 100089014 or PLA2G6 or 100681156 or LPCAT1 or LPCAT2

9. Acyl-CoA:1-alkyl-sn-glycero-3-phosphocholine O-acyltransferase, EC 2.3.1.23, 2.3.1.63
   1-alkyl-sn-glycero-3-phosphocholine + acyl-CoA <=> CoA + 2-acyl-1-alkyl-sn-glycero-3-phosphocholine  (intracellular)
   Genes: LPCAT1 or LPCAT2 or LOC100073869 or PLA2G3 or PLA2G5 or PLA2G12B or PLB1 or LOC100079251 or LOC100081113 or LOC100083387 or PLA2G2F or LOC100085563 or PLA2G4A or PLA2G4E or LOC100086783 or PLA2G4E or PLA2G4D or 100089014 or PLA2G6 or 100681156

10. Plasmenylethanolamine 2-acylhydrolase, EC 3.1.1.4
   1-(alk-1-enyl)-sn-glycero-3-phosphoethanolamine + fatty acid anion <=> 1-(alk-1-enyl)-2-acyl-sn-glycero-3-phosphoethanolamine + H2O  (intracellular)
   Genes: LOC100073869 or PLA2G3 or PLA2G5 or PLA2G12B or PLB1 or LOC100079251 or LOC100081113 or LOC100083387 or PLA2G2F or LOC100085563 or PLA2G4A or PLA2G4E or LOC100086783 or PLA2G4E or PLA2G4D or 100089014 or PLA2G6 or 100681156 or LPCAT4

11. Acyl-CoA:1-alkenylglycerophosphoethanolamine O-acyltransferase, EC 2.3.1.121
   CoA + 1-(alk-1-enyl)-2-acyl-sn-glycero-3-phosphoethanolamine <=> acyl-CoA + 1-(alk-1-enyl)-sn-glycero-3-phosphoethanolamine  (intracellular)
   Genes: LPCAT4 or LOC100073869 or PLA2G3 or PLA2G5 or PLA2G12B or PLB1 or LOC100079251 or LOC100081113 or LOC100083387 or PLA2G2F or LOC100085563 or PLA2G4A or PLA2G4E or LOC100086783 or PLA2G4E or PLA2G4D or 100089014 or PLA2G6 or 100681156

12. Lysoplasmalogen ethanolamine phosphohydrolase, EC 3.1.4.-
   H2O + 1-(alk-1-enyl)-sn-glycero-3-phosphoethanolamine <=> H(+) + phosphoethanolamine + 1-(1-Alkenyl)-sn-glycerol  (intracellular)
   Genes: ENPP6

13. Plasmenylethanolamine ethanolamine phosphohydrolase, EC 3.1.4.3
   H(+) + phosphoethanolamine + 1-O-(alk-1-enyl)-2-O-acylglycerol <=> 1-(alk-1-enyl)-2-acyl-sn-glycero-3-phosphoethanolamine + H2O  (intracellular)
   Genes: CEPT1 or LOC100084563

14. R07384, EC 2.7.8.1
   H(+) + 1-(alk-1-enyl)-2-acyl-sn-glycero-3-phosphoethanolamine + CMP <=> 1-O-(alk-1-enyl)-2-O-acylglycerol + CDP-ethanolamine(1-)  (intracellular)
   Genes: CEPT1 or LOC100084563

15. R07385, EC 3.1.4.4
   H(+) + 1-(alk-1-enyl)-2-acyl-sn-glycero-3-phosphoethanolamine + H2O <=> ethanolamine + 2-Acyl-1-(1-alkenyl)-sn-glycero-3-phosphate  (intracellular)
   Genes: PLD1 or PLD4

Genes: AGPS, PLPP1, LOC100090109, LPIN1, LPIN2, LPIN3, CHPT1, CEPT1, LOC100084563, PAFAH1B1, PLA2G7, PAFAH1B2, PAFAH2, LPCAT1, LPCAT2, LPCAT4, LOC100073869, PLA2G3, PLA2G5, PLA2G12B, PLB1, LOC100079251, LOC100081113, LOC100083387, PLA2G2F, LOC100085563, PLA2G4A, PLA2G4E, LOC100086783, PLA2G4D, 100089014, PLA2G6, 100681156, PLD1, PLD4, ENPP6